One subsystem of AGORA2 Corynebacterium mastitidis DSM 44356, a genome-scale metabolic model of Corynebacterium mastitidis DSM 44356, version 2.01: 5 reactions and 4 genes.

1. glutamate racemase, EC 5.1.1.3
   D-Glutamate <=> L-glutamate  (cytosol)
   Genes: murI [B140_RS0110630]

2. Glutamine Synthetase, EC 6.3.1.2
   ATP + L-glutamate + Ammonium => ADP + L-glutamine + H+ + phosphate  (cytosol)
   Genes: glnA [B140_RS0101410] or glnA [B140_RS0101490]

3. glutamate dehydrogenase (NADP), EC 1.4.1.4
   L-glutamate + H2O + NADP+ <=> 2-Oxoglutarate + H+ + NADPH + Ammonium  (cytosol)
   Genes: gdhA [B140_RS0100890]

4. 1-pyrroline-5-carboxylate dehydrogenase, EC 1.5.1.12
   1-Pyrroline-5-carboxylate + 2 H2O + NAD+ => L-glutamate + H+ + NADH  (cytosol)
   Genes: B140_RS0102980

5. 1-pyrroline-5-carboxylate dehydrogenase, EC 1.5.1.12
   L-Glutamate 5-semialdehyde + H2O + NAD+ => L-glutamate + 2 H+ + NADH  (cytosol)
   Genes: B140_RS0102980

Genes: glnA, gdhA, murI, B140_RS0102980

Subsystem: Glutamate metabolism